Organism: Phyllostachys edulis
Source: MapMan bin assignment (PLAZA 5.0)

Genes assigned to this bin (1):
- PH02Gene25540

MapMan bin: RNA processing > organelle machinery > RNA modification > C-to-U RNA editing > PPR-type RNA editing factor activities > RNA editing factor (MEF7)
Identifier: 16.11.3.3.4.5
Parent bin: RNA processing > organelle machinery > RNA modification > C-to-U RNA editing > PPR-type RNA editing factor activities
